Pathway: DNA replication - Nocardia huaxiensis
KEGG pathway nhu03030
Organism: Nocardia huaxiensis (Prokaryotes > Bacteria > Actinomycetota > Nocardia)
Derived from the reference map by orthology, which does not show that the pathway is active here.
Class: Genetic Information Processing > Replication and repair

Genes
- H0264_15845: hypothetical protein [K02342; EC 2.7.7.7]
- H0264_16310: DEDD exonuclease domain-containing protein [K02342; EC 2.7.7.7]
- dnaE (H0264_16765): DNA polymerase III subunit alpha [K02337; EC 2.7.7.7]
- H0264_03230: DNA polymerase III subunit delta' [K02341; EC 2.7.7.7]
- holA (H0264_34085): DNA polymerase III subunit delta [K02340; EC 2.7.7.7]
- dnaN (H0264_01285): DNA polymerase III subunit beta [K02338; EC 2.7.7.7]
- dnaN (H0264_18375): DNA polymerase III subunit beta [K02338; EC 2.7.7.7]
- dnaB (H0264_00735): replicative DNA helicase [K02314; EC 5.6.2.3]
- H0264_14460: DNA primase [K02316; EC 2.7.7.101]
- H0264_00720: single-stranded DNA-binding protein [K03111]
- H0264_28900: single-stranded DNA-binding protein [K03111]
- ssb (H0264_35105): single-stranded DNA-binding protein [K03111]
- H0264_01025: ribonuclease HI [K03469; EC 3.1.26.4]
- H0264_15455: bifunctional RNase H/acid phosphatase [K22316; EC 3.1.26.4, 3.1.3.73]
- H0264_32335: ribonuclease HII [K03470; EC 3.1.26.4]
- polA (H0264_17345): DNA polymerase I [K02335; EC 2.7.7.7]
- ligA (H0264_25350): NAD-dependent DNA ligase LigA [K01972; EC 6.5.1.2]
- ligA (H0264_33450): NAD-dependent DNA ligase LigA [K01972; EC 6.5.1.2]
